MapMan bin: Multi-process regulation > phosphatidylinositol and inositol phosphate system > biosynthesis > phosphatidylinositol kinase activities > phosphatidylinositol 4-phosphate 5-kinase (PIP5K)
Species: Aegilops tauschii
Database: MapMan bin assignment (PLAZA 5.0)
Identifier: 27.5.1.4.3
Parent bin: Multi-process regulation > phosphatidylinositol and inositol phosphate system > biosynthesis > phosphatidylinositol kinase activities

Genes assigned to this bin (12):
AET2Gv20260200, AET4Gv20073800, AET5Gv20356400, AET7Gv21363700, AET5Gv20006100, AET6Gv20981600, AET4Gv20550900, AET7Gv21362600, AET4Gv20078600, AET2Gv21055500, AET4Gv20378300, AET4Gv20273200
